Organism: Streptomyces bungoensis. Proteins placed by automatic annotation (unreviewed entries).

Member: glycerol-3-phosphate dehydrogenase [NAD(P)(+)] (EC 1.1.1.94); glycerol-3-phosphate dehydrogenase (NAD(+)) (EC 1.1.1.8). Genes: gpsA (AQJ66_23310, A0A101SXI5)
  sn-glycerol 3-phosphate + NAD(+) = dihydroxyacetone phosphate + NADH + H(+) [RHEA:11092]
  sn-glycerol 3-phosphate + NADP(+) = dihydroxyacetone phosphate + NADPH + H(+) [RHEA:11096]

Pathway: glycerophospholipid metabolism (membrane lipid metabolism) in Streptomyces bungoensis.
